cycloartenol biosynthesis

Organism: Mimulus guttatus
Source: MguttatusCyc enzyme list, placed on PMN pathways by enzyme name (computationally predicted pathway/genome database)

Identifier: PWY-8028
Pathway class: Sterol Biosynthesis; Triterpenoid Biosynthesis
Linked pathways: cycloartenol -> ergosterol biosynthesis II; (3S)-2,3-epoxy-2,3-dihydrosqualene -> epoxysqualene biosynthesis
Evidence in the reference record: experimental
References: PMID 18154734

Summary (from the reference record of this pathway):
Oxidosqualene cyclases (OSCs) are among the most conserved sterol bosynthetic enzymes at the sequence level, and homologues have been detected in all species capable of sterol synthesis. There are two main types of sterols-producing OSCs based on the end product of the cyclization: EC 5.4.99.7, lanosterol synthase, which is found in animals, fungi, choanozoa, trypanosomatids, dinoflagellates, and some bacteria such as Methylococcus capsulatus; and EC 5.4.99.8, cycloartenol synthase, which is found in higher plants, red and green algae, amoebozoa, diatoms, euglenids, heterolobosea and some bacteria such as Stigmatella aurantiaca (see cycloartenol biosynthesis) [PMID 12519197, 24596261]. A rare third type is EC 5.4.99.47, parkeol synthase [PMID 21526825]. The reaction catalyzed by OSCs is remarkably complex [PMID 16754609]. The key steps in the cyclization include: 1. Positioning of squalene 2,3-epoxide in a prefolded configuration within the active site. 2. Protonation of the epoxide group by a catalytic acid. 3. Ring formation, during which cation intermediates are stabilized by cation–π interactions with aromatic residues of the active site, followed by migration of the cation out to C20. 4. Skeletal rearrangement via hydride- and methyl-shifts (largely spontaneous) as the proton migrates back to a region of high π-electron density around the B/C rings. 5. Deprotonation by basic residues to quench the final protosteryl cation; the position of the deprotonation determines the OSC product (lanosterol versus cycloartenol). It has been proposed that the ancestral sterol biosynthesis pathway produced cycloartenol as a final product, and that the evolution of the pathway beyond cycloartenol took place only as a result of the rising concentrations of oxygen in the atmosphere following the onset of photosynthesis [PMID 9383366].

Reaction steps:
1. (3S)-2,3-epoxy-2,3-dihydrosqualene => cycloartenol (EC 5.4.99.8; CYCLOARTENOL-SYNTHASE-RXN)
   enzyme: cycloartenol synthase, encoded by Migut.L01919, Migut.L01920, Migut.O00839, Migut.J00843, Migut.D01712

Genes (5): Migut.L01919, Migut.L01920, Migut.O00839, Migut.J00843, Migut.D01712
